A KEGG organism pathway
Organism: Paenacidovorax monticola (Prokaryotes > Bacteria > Betaproteobacteria > Paenacidovorax)
The steps and any description are KEGG's general ones. This genome's genes are matched to them by orthology.

[Interactions and regulation (reference wiring, genes placed by orthology)]
- H9L24_05255 [iscS] activates H9L24_05705 [TST]/H9L24_21460 [TST].
- H9L24_05255 [iscS] activates H9L24_21340 [tusA].
- moaD/H9L24_01350 [moaD] binds H9L24_11070 [moeB].
- moaD/H9L24_01350 [moaD] activates H9L24_09275 [MOCS2B].
- H9L24_05255 [iscS] activates H9L24_11070 [moeB].

[Genes]
- H9L24_05255: IscS subfamily cysteine desulfurase [K04487; EC 2.8.1.7]
- H9L24_05705: sulfurtransferase [K01011; EC 2.8.1.1, 2.8.1.2]
- H9L24_21460: sulfurtransferase [K01011; EC 2.8.1.1, 2.8.1.2]
- H9L24_21340: sulfurtransferase TusA family protein [K04085; EC 2.8.1.-]
- mnmA (H9L24_16335): tRNA 2-thiouridine(34) synthase MnmA [K00566; EC 2.8.1.13]
- H9L24_09275: molybdenum cofactor biosynthesis protein MoaE [K03635; EC 2.8.1.12]
- H9L24_01350: MoaD/ThiS family protein [K03636]
- moaD (H9L24_09300): molybdopterin converting factor subunit 1 [K03636]
- H9L24_11070: HesA/MoeB/ThiF family protein [K21029; EC 2.7.7.80]
- moaC (H9L24_16675): cyclic pyranopterin monophosphate synthase MoaC [K03637; EC 4.6.1.17]
- mog (H9L24_21760): molybdopterin adenylyltransferase [K03831; EC 2.7.7.75]
- thiS (H9L24_02850): sulfur carrier protein ThiS [K03154]

Name of this pathway: Sulfur relay system - Paenacidovorax monticola
KEGG pathway amon04122
Class: Genetic Information Processing > Folding, sorting and degradation
